Fatty acid beta-oxidation in Massilia violaceinigra

Class: Lipid metabolism. Proteins placed by automatic annotation (unreviewed entries).

Member: 3-hydroxyacyl-CoA dehydrogenase (EC 1.1.1.35). Genes: CR152_05170 (A0A2D2DG76), CR152_23975 (A0A2D2DQH2)
  a (3S)-3-hydroxyacyl-CoA + NAD(+) = a 3-oxoacyl-CoA + NADH + H(+) [RHEA:22432]
